L-glutamate degradation via mesaconate pathway in Aspergillus novoparasiticus

Class: Amino-acid degradation. Proteins placed by automatic annotation (unreviewed entries).

Sub-pathway: acetate and pyruvate from L-glutamate
Step 2 of 4: methylaspartate ammonia-lyase (EC 4.3.1.2). Genes: BDV33DRAFT_231808 (A0A5N6ENW4)
  (2S,3S)-3-methyl-L-aspartate = mesaconate + NH4(+) [RHEA:12829]
